A KEGG organism pathway
Organism: Comamonas kerstersii (Prokaryotes > Bacteria > Betaproteobacteria > Comamonas)
Projected from a reference pathway through KEGG orthologs, so not all of it need apply to this organism.

Reaction sequence 1:
(1) L-Glutamate => N-Acetyl-L-glutamate. Acetyl-CoA + L-Glutamate <=> CoA + N-Acetyl-L-glutamate (R00259, EC 2.3.1.1). Catalysed by glutamate N-acetyltransferase / amino-acid N-acetyltransferase: B5M06_08010; amino-acid N-acetyltransferase: B5M06_11960.
(2) N-Acetyl-L-glutamate => N-Acetyl-L-glutamate 5-phosphate. ATP + N-Acetyl-L-glutamate <=> ADP + N-Acetyl-L-glutamate 5-phosphate (R02649, EC 2.7.2.8). Catalysed by acetylglutamate kinase: B5M06_03260.
(3) N-Acetyl-L-glutamate 5-phosphate => N-Acetyl-L-glutamate 5-semialdehyde. N-Acetyl-L-glutamate 5-semialdehyde + Orthophosphate + NADP+ <=> N-Acetyl-L-glutamate 5-phosphate + NADPH + H+ (R03443, EC 1.2.1.38). Catalysed by N-acetyl-gamma-glutamyl-phosphate reductase: B5M06_05780.
(4) N-Acetyl-L-glutamate 5-semialdehyde => N-Acetylornithine. N-Acetylornithine + 2-Oxoglutarate <=> N-Acetyl-L-glutamate 5-semialdehyde + L-Glutamate (R02283, EC 2.6.1.11). Catalysed by acetylornithine/N-succinyldiaminopimelate aminotransferase: B5M06_09900.
(5) N-Acetylornithine => L-Ornithine. N-Acetylornithine + H2O <=> Acetate + L-Ornithine (R00669, EC 3.5.1.16). Catalysed by acetylornithine deacetylase: B5M06_05310. Alternatively: N-Acetylornithine + L-Glutamate <=> L-Ornithine + N-Acetyl-L-glutamate (R02282, EC 2.3.1.35). Catalysed by glutamate N-acetyltransferase / amino-acid N-acetyltransferase: B5M06_08010.

Reaction sequence 2:
(1) Carbamoyl phosphate + L-Ornithine => L-Citrulline. Carbamoyl phosphate + L-Ornithine <=> Orthophosphate + L-Citrulline (R01398, EC 2.1.3.3). Catalysed by ornithine carbamoyltransferase: B5M06_09895.
(2) L-Citrulline + L-Aspartate => N-(L-Arginino)succinate. ATP + L-Citrulline + L-Aspartate <=> AMP + Diphosphate + N-(L-Arginino)succinate (R01954, EC 6.3.4.5). Catalysed by argininosuccinate synthase: B5M06_16305.
(3) N-(L-Arginino)succinate => L-Arginine + Fumarate. N-(L-Arginino)succinate <=> Fumarate + L-Arginine (R01086, EC 4.3.2.1). Catalysed by argininosuccinate lyase: B5M06_08460.

Reaction sequence 3 (genes listed for only part of it):
(1) Ammonia => L-Glutamine. ATP + L-Glutamate + Ammonia <=> ADP + Orthophosphate + L-Glutamine (R00253, EC 6.3.1.2). Catalysed by glutamine synthetase: B5M06_00990.
(2) L-Glutamine => Carbamoyl phosphate. 2 ATP + L-Glutamine + HCO3- + H2O <=> 2 ADP + Orthophosphate + L-Glutamate + Carbamoyl phosphate (R00575, EC 6.3.5.5). Catalysed by carbamoyl-phosphate synthase large subunit: carB (B5M06_11315); carbamoyl-phosphate synthase small subunit: B5M06_11310.
(3) Carbamoyl phosphate => L-Citrulline. Reaction R01398 (B5M06_09895), as in step 1 of reaction sequence 2.
(4) L-Citrulline => N-(L-Arginino)succinate. Reaction R01954 (B5M06_16305), as in step 2 of reaction sequence 2.
(5) N-(L-Arginino)succinate => L-Arginine. Reaction R01086 (B5M06_08460), as in step 3 of reaction sequence 2.
(6) L-Arginine => CO2 + Ammonia. Reaction R13308. No gene is listed for this step.

Further reactions:
* N-Acetyl-L-citrulline => L-Citrulline. N-Acetyl-L-citrulline + H2O <=> Acetate + L-Citrulline (R09107, EC 3.5.1.16). Catalysed by acetylornithine deacetylase: B5M06_05310.
* L-Glutamate <=> Ammonia. L-Glutamate + NAD+ + H2O <=> 2-Oxoglutarate + Ammonia + NADH + H+ (R00243, EC 1.4.1.3). Catalysed by glutamate dehydrogenase (NAD(P)+): B5M06_05535.
* L-Glutamate <=> Ammonia. L-Glutamate + NADP+ + H2O <=> 2-Oxoglutarate + Ammonia + NADPH + H+ (R00248, EC 1.4.1.3, 1.4.1.4). Catalysed by glutamate dehydrogenase (NAD(P)+): B5M06_05535; glutamate dehydrogenase (NADP+): B5M06_01430.
* L-Glutamine => Ammonia. L-Glutamine + H2O <=> L-Glutamate + Ammonia (R00256, EC 3.5.1.2, 6.3.5.5). Catalysed by glutaminase: B5M06_07135; carbamoyl-phosphate synthase large subunit: carB; carbamoyl-phosphate synthase small subunit: B5M06_11310.
* Urea => Ammonia + HCO3-. Urea + 2 H2O <=> HCO3- + 2 Ammonia (R13420, EC 3.5.1.5). Catalysed by urease subunit alpha: B5M06_12230; urease subunit beta: B5M06_12235; urease subunit gamma: B5M06_12245.
* 2-Oxoglutarate => L-Glutamate. L-Alanine + 2-Oxoglutarate <=> Pyruvate + L-Glutamate (R00258, EC 2.6.1.2). Catalysed by alanine-synthesizing transaminase: B5M06_01910.

The pathway described above: Arginine biosynthesis - Comamonas kerstersii
KEGG pathway cke00220
Class: Metabolism > Amino acid metabolism

Modules complete in this genome:
* Ornithine biosynthesis, glutamate => ornithine (M00028)
* Arginine biosynthesis, ornithine => arginine (M00844)
